Organism: Nocardioides turkmenicus. Proteins placed by automatic annotation (unreviewed entries).

Other members. Genes: G5C66_14730 (A0A6M1R180), G5C66_14740 (A0A6M1R1W8)

Pathway: mycobactin biosynthesis (siderophore biosynthesis) in Nocardioides turkmenicus.
